A KEGG organism pathway
Organism: Stappia indica (Prokaryotes > Bacteria > Alphaproteobacteria > Stappia)
Projected from a reference pathway through KEGG orthologs, so not all of it need apply to this organism.

[Interactions and regulation (reference wiring, genes placed by orthology)]
- Orthophosphate is linked to the complex of GH266_18945 [pstB] + pstA + pstC + GH266_18930 [pstS] (relation type not given).
- Tungstate is linked to the complex of GH266_22105 [tupC] + GH266_22110 [tupB] + GH266_22100 [tupA] (relation type not given).
- Orthophosphoric monoester is linked to the complex of phnC + phnE + phnD/GH266_16965 [phnD] (relation type not given).
- Capsular polysaccharide is linked to the complex of GH266_22360 [kpsM] + GH266_22355 [kpsT] + GH266_22345 [kpsE]/GH266_22350 [kpsE] (relation type not given).
- 4-Amino-5-hydroxymethyl-2-methylpyrimidine/N-Formyl-4-amino-5-aminomethyl-2-methylpyrimidine is linked to the complex of GH266_17490 [thiZ] + GH266_17495 [thiX] + GH266_17480 [thiY] (relation type not given).
- L-Glutamate/L-Aspartate is linked to GH266_03925 [gltL] (relation type not given).
- Spermidine/Putrescine is linked to the complex of GH266_18895 [potA] + GH266_18900 [potB] + GH266_18905 [potC] + GH266_18890 [potD] (relation type not given).
- Fe3+ is linked to the complex of GH266_02030 [afuC] group (GH266_02030 [afuC], GH266_08385 [afuC], GH266_08765 [afuC], GH266_08805 [afuC], GH266_20260 [afuC], GH266_21155 [afuC]) + GH266_08380 [afuB] group (GH266_08380 [afuB], GH266_17780 [afuB], GH266_08770 [afuB], GH266_08810 [afuB], GH266_20255 [afuB], GH266_21180 [afuB]) + GH266_08375 [afuA] group (GH266_08375 [afuA], GH266_17785 [afuA], GH266_08800 [afuA], GH266_20235 [afuA], GH266_21175 [afuA], GH266_08775 [afuA], GH266_02815 [afuA]) (relation type not given).
- Molybdate is linked to the complex of modC + modB + modA/GH266_22095 [modA] (relation type not given).
- L-Amino acid is linked to the complex of GH266_02605 [aapP] + GH266_02610 [aapM] + GH266_02615 [aapQ] + GH266_02620 [aapJ]/GH266_03655 [aapJ] (relation type not given).
- Lipoprotein is linked to the complex of GH266_01795 [lolD]/GH266_18135 [lolD] + GH266_01800 [lolC_E_F]/GH266_18130 [lolC_E_F] (relation type not given).
- Putrescine is linked to the complex of GH266_17735 [potI] + potA + GH266_17750 [potF] + GH266_17740 [potH] (relation type not given).
- Lipopolysaccharide is linked to the complex of lptB + lptG/GH266_09665 [lptG] + lptF (relation type not given).
- Heme is linked to the complex of ccmA + ccmB + GH266_11345 [ccmC] (relation type not given).
- Maltose/Maltodextrin is linked to ugpC group (ugpC, GH266_22875 [malK], GH266_09590 [msmX], GH266_09595 [msmX], GH266_19740 [msmX]) (relation type not given).
- Betaine/Choline/L-Proline is linked to the complex of choV/GH266_09445 [proV] + choW/GH266_09440 [proW] + choX/GH266_09450 [proX] (relation type not given).
- Galactose oligosaccharide/Cyclomaltodextrin/Maltodextrin is linked to ugpC group (relation type not given).
- L-Lysine/L-Arginine/L-Ornithine is linked to the complex of GH266_14465 [putative lysine/arginine/ornithine/histidine/octopine transport system permease protein] + GH266_14455 [putative lysine/arginine/ornithine/histidine/octopine transport system ATP-binding protein] + GH266_14470 [putative lysine/arginine/ornithine/histidine/octopine transport system permease protein] + GH266_14460 [putative lysine/arginine/ornithine/histidine/octopine transport system substrate-binding protein] (relation type not given).
- L-Valine/L-Leucine/L-Isoleucine is linked to the complex of GH266_17540 [livF] group (GH266_17540 [livF], GH266_04460 [livF], GH266_05560 [livF], GH266_06990 [livF], GH266_08440 [livF], GH266_04185 [livF], GH266_10520 [livF], GH266_14950 [livF], GH266_07975 [livF], GH266_15830 [livF], GH266_17615 [livF], GH266_19615 [livF], GH266_19810 [livF], GH266_19935 [livF], GH266_20350 [livF], GH266_21550 [livF], GH266_22665 [livF]) + GH266_22670 [livG] group (GH266_22670 [livG], GH266_07980 [livG], GH266_15835 [livG], GH266_17535 [livG], GH266_17620 [livG], GH266_04455 [livG], GH266_05565 [livG], GH266_06995 [livG], GH266_08435 [livG], GH266_04165 [livG], GH266_10540 [livG], GH266_14955 [livG], GH266_19610 [livG], GH266_19805 [livG], GH266_20355 [livG], GH266_21555 [livG], GH266_19930 [livG]) + livM group (livM, GH266_08430 [livM], GH266_04450 [livM], GH266_07000 [livM], GH266_04175 [livM], GH266_10530 [livM], GH266_14935 [livM], GH266_07965 [livM], GH266_15820 [livM], GH266_17550 [livM], GH266_17605 [livM], GH266_19605 [livM], GH266_19800 [livM], GH266_19945 [livM], GH266_20365 [livM], GH266_21560 [livM], GH266_22675 [livM]) + GH266_22680 [livH] group (GH266_22680 [livH], GH266_07970 [livH], GH266_15825 [livH], GH266_17545 [livH], GH266_17610 [livH], GH266_04445 [livH], GH266_05575 [livH], GH266_07005 [livH], GH266_08425 [livH], GH266_04170 [livH], GH266_10535 [livH], GH266_14940 [livH], GH266_19600 [livH], GH266_19795 [livH], GH266_19940 [livH], GH266_20370 [livH], GH266_21565 [livH]) + GH266_22685 [livK] group (GH266_22685 [livK], GH266_15840 [livK], GH266_17555 [livK], GH266_17625 [livK], GH266_04440 [livK], GH266_05550 [livK], GH266_07010 [livK], GH266_08420 [livK], GH266_11525 [livK], GH266_04180 [livK], GH266_10525 [livK], GH266_14945 [livK], GH266_19595 [livK], GH266_19790 [livK], GH266_19925 [livK], GH266_20360 [livK], GH266_20555 [livK], GH266_21570 [livK], GH266_08005 [livK]) (relation type not given).
- Melibiose/Raffinose/Isomaltotriose is linked to GH266_09590 [msmX] group (ugpC, GH266_09590 [msmX], GH266_09595 [msmX], GH266_19740 [msmX]) (relation type not given).
- Mannitol/D-Sorbitol is linked to the complex of ugpC group + GH266_22870 [smoG] + GH266_22865 [smoF] + GH266_22860 [smoE] (relation type not given).
- Urea is linked to the complex of urtE + urtD + urtC + urtB + urtA (relation type not given).
- Sucrose/Maltose/alpha,alpha-Trehalose is linked to GH266_09590 [msmX] group (relation type not given).
- Dipeptide/Heme/5-Aminolevulinate is linked to the complex of GH266_09910 [dppF] + GH266_09905 [dppD] + GH266_09900 [dppC] + GH266_09895 [dppB] + GH266_09890 [dppA] (relation type not given).
- alpha,alpha-Trehalose/Maltose is linked to GH266_22875 [malK] (relation type not given).
- Nickel(2+) is linked to the complex of nikE + nikD + nikC + nikB + nikA (relation type not given).
- Cellobiose is linked to GH266_09590 [msmX] group (relation type not given).
- alpha-1,5-L-Arabinobiose/alpha-1,5-L-Arabinotriose/alpha-1,5-L-Arabinotetraose is linked to GH266_09590 [msmX] group (relation type not given).
- Chitobiose is linked to GH266_09590 [msmX] group (relation type not given).
- Phospholipid is linked to the complex of GH266_06195 [mlaF] + GH266_06200 [mlaE] + GH266_06190 [mlaD] (relation type not given).
- D-Glucose/D-Mannose is linked to GH266_09590 [msmX] group (relation type not given).
- Adenosine/Inosine/Uridine is linked to the complex of GH266_16870 [bmpA] group (GH266_16870 [bmpA], GH266_16875 [bmpA], GH266_00935 [bmpA], GH266_13535 [bmpA]) + GH266_16890 [nupC]/GH266_00930 [nupC]/GH266_13550 [nupC] + GH266_16880 [nupA]/GH266_00920 [nupA]/GH266_13540 [nupA] + GH266_16885 [nupB]/GH266_00925 [nupB]/GH266_13545 [nupB] (relation type not given).
- Zinc cation is linked to the complex of GH266_23105 [znuC] + GH266_23110 [znuB] + znuA (relation type not given).
- Zinc cation/Manganese/Fe2+ is linked to the complex of GH266_07860 [troB] + GH266_07850 [troD] + GH266_07855 [troC] + GH266_07865 [troA] (relation type not given).
- D-Xylose is linked to the complex of GH266_10840 [xylG] + GH266_10845 [xylH] + xylF (relation type not given).
- AI-2/D-Ribose/D-Xylose is linked to GH266_09400 [rbsC] (relation type not given).
- Biotin is linked to the complex of GH266_10885 [bioN] + GH266_10890 [bioM] + GH266_03555 [bioY]/GH266_10880 [bioY]/GH266_14170 [bioY] (relation type not given).
- D-Fructose is linked to the complex of GH266_06330 [frcA] + GH266_06325 [frcC] + GH266_06320 [frcB] (relation type not given).
- Biotin is linked to GH266_03555 [bioY]/GH266_10880 [bioY]/GH266_14170 [bioY] (relation type not given).
- sn-Glycerol 3-phosphate is linked to the complex of ugpC/GH266_07875 [ugpC] + ugpE/GH266_07890 [ugpE] + ugpA/GH266_07885 [ugpA] + ugpB/GH266_07880 [ugpB] (relation type not given).
- Glycerol is linked to the complex of GH266_14030 [glpS] + GH266_14045 [glpQ] + GH266_14040 [glpP] + GH266_14025 [glpV] + GH266_14035 [glpT] (relation type not given).

[Genes]
- GH266_22100: solute-binding protein [K05772]
- GH266_22110: ABC transporter permease subunit [K05773]
- GH266_22105: ATP-binding cassette domain-containing protein [K06857; EC 7.3.2.6]
- GH266_17480: ABC transporter ATP-binding protein [K15598]
- GH266_17495: ABC transporter permease subunit [K15599]
- GH266_17490: ATP-binding cassette domain-containing protein [K15600]
- modA (GH266_15095): molybdate ABC transporter substrate-binding protein [K02020]
- GH266_22095: molybdate ABC transporter substrate-binding protein [K02020]
- modB (GH266_15100): molybdate ABC transporter permease subunit [K02018]
- modC (GH266_15105): molybdenum ABC transporter ATP-binding protein [K02017; EC 7.3.2.5]
- GH266_08375: extracellular solute-binding protein [K02012]
- GH266_17785: extracellular solute-binding protein [K02012]
- GH266_08800: extracellular solute-binding protein [K02012]
- GH266_20235: extracellular solute-binding protein [K02012]
- GH266_21175: extracellular solute-binding protein [K02012]
- GH266_08775: extracellular solute-binding protein [K02012]
- GH266_02815: extracellular solute-binding protein [K02012]
- GH266_08380: ABC transporter permease subunit [K02011]
- GH266_17780: ABC transporter permease subunit [K02011]
- GH266_08770: ABC transporter permease subunit [K02011]
- GH266_08810: ABC transporter permease subunit [K02011]
- GH266_20255: ABC transporter permease subunit [K02011]
- GH266_21180: ABC transporter permease subunit [K02011]
- GH266_02030: ATP-binding cassette domain-containing protein [K02010; EC 7.2.2.7]
- GH266_08385: ATP-binding cassette domain-containing protein [K02010; EC 7.2.2.7]
- GH266_08765: ATP-binding cassette domain-containing protein [K02010; EC 7.2.2.7]
- GH266_08805: putative 2-aminoethylphosphonate ABC transporter ATP-binding protein [K02010; EC 7.2.2.7]
- GH266_20260: ATP-binding cassette domain-containing protein [K02010; EC 7.2.2.7]
- GH266_21155: ATP-binding cassette domain-containing protein [K02010; EC 7.2.2.7]
- GH266_18890: extracellular solute-binding protein [K11069]
- GH266_18905: ABC transporter permease subunit [K11070]
- GH266_18900: ABC transporter permease subunit [K11071]
- GH266_18895: ATP-binding cassette domain-containing protein [K11072; EC 7.6.2.11]
- GH266_17750: extracellular solute-binding protein [K11073]
- GH266_17735: ABC transporter permease subunit [K11074]
- GH266_17740: ABC transporter permease subunit [K11075]
- potA (GH266_17745): polyamine ABC transporter ATP-binding protein [K11076; EC 7.6.2.16]
- GH266_09450: ABC transporter [K02002]
- choX (GH266_19175): choline ABC transporter substrate-binding protein [K02002]
- GH266_09440: ABC transporter permease subunit [K02001]
- choW (GH266_19180): choline ABC transporter permease subunit [K02001]
- GH266_09445: betaine/proline/choline family ABC transporter ATP-binding protein [K02000; EC 7.6.2.9]
- choV (GH266_19185): choline ABC transporter ATP-binding protein [K02000; EC 7.6.2.9]
- GH266_22875: ATP-binding cassette domain-containing protein [K10111; EC 7.5.2.-]
- ugpC (GH266_02820): sn-glycerol-3-phosphate ABC transporter ATP-binding protein UgpC [K10112; EC 7.5.2.-]
- GH266_09590: ATP-binding cassette domain-containing protein [K10112; EC 7.5.2.-]
- GH266_09595: ATP-binding cassette domain-containing protein [K10112; EC 7.5.2.-]
- ugpC (GH266_14535): sn-glycerol-3-phosphate ABC transporter ATP-binding protein UgpC [K10112; EC 7.5.2.-]
- GH266_19740: ATP-binding cassette domain-containing protein [K10112; EC 7.5.2.-]
- ugpC (GH266_19860): sn-glycerol-3-phosphate ABC transporter ATP-binding protein UgpC [K10112; EC 7.5.2.-]
- GH266_22860: extracellular solute-binding protein [K10227]
- GH266_22865: ABC transporter permease subunit [K10228]
- GH266_22870: ABC transporter permease subunit [K10229]
- GH266_06190: MCE family protein [K02067]
- GH266_06200: STAS domain-containing protein [K02066]
- GH266_06195: ATP-binding cassette domain-containing protein [K02065]
- GH266_16870: BMP family ABC transporter substrate-binding protein [K07335]
- GH266_16875: BMP family ABC transporter substrate-binding protein [K07335]
- GH266_00935: BMP family ABC transporter substrate-binding protein [K07335]
- GH266_13535: BMP family ABC transporter substrate-binding protein [K07335]
- GH266_16885: ABC transporter permease [K23535]
- GH266_00925: ABC transporter permease [K23535]
- GH266_13545: ABC transporter permease [K23535]
- GH266_16890: ABC transporter permease [K23536]
- GH266_00930: ABC transporter permease [K23536]
- GH266_13550: ABC transporter permease [K23536]
- GH266_16880: ATP-binding cassette domain-containing protein [K23537]
- GH266_00920: ATP-binding cassette domain-containing protein [K23537]
- GH266_13540: ATP-binding cassette domain-containing protein [K23537]
- GH266_09400: ABC transporter permease [K10440]
- rbsD (GH266_09385): D-ribose pyranase [K06726; EC 5.4.99.62]
- xylF (GH266_10850): D-xylose ABC transporter substrate-binding protein [K10543]
- GH266_10845: sugar ABC transporter permease [K10544]
- GH266_10840: ATP-binding cassette domain-containing protein [K10545; EC 7.5.2.10]
- GH266_06320: substrate-binding domain-containing protein [K10552]
- GH266_06325: ABC transporter permease [K10553]
- GH266_06330: ATP-binding cassette domain-containing protein [K10554]
- GH266_14025: extracellular solute-binding protein [K17321]
- GH266_14040: ABC transporter permease subunit [K17322]
- GH266_14045: ABC transporter permease subunit [K17323]
- GH266_14030: ATP-binding cassette domain-containing protein [K17324]
- GH266_14035: ATP-binding cassette domain-containing protein [K17325]
- ugpB (GH266_02375): sn-glycerol-3-phosphate ABC transporter substrate-binding protein UgpB [K05813]
- GH266_07880: extracellular solute-binding protein [K05813]
- ugpA (GH266_02370): sn-glycerol-3-phosphate ABC transporter permease UgpA [K05814]
- GH266_07885: ABC transporter permease subunit [K05814]
- GH266_07890: ABC transporter permease subunit [K05815]
- ugpE (GH266_02365): sn-glycerol-3-phosphate ABC transporter permease UgpE [K05815]
- GH266_07875: ATP-binding cassette domain-containing protein [K05816; EC 7.6.2.10]
- ugpC (GH266_02360): sn-glycerol-3-phosphate ABC transporter ATP-binding protein UgpC [K05816; EC 7.6.2.10]
- GH266_18930: phosphonate ABC transporter substrate-binding protein [K02040]
- pstC (GH266_18935): phosphate ABC transporter permease subunit PstC [K02037]
- pstA (GH266_18940): phosphate ABC transporter permease PstA [K02038]
- GH266_18945: phosphate ABC transporter ATP-binding protein [K02036; EC 7.3.2.1]
- GH266_16965: PhnD/SsuA/transferrin family substrate-binding protein [K02044]
- phnD (GH266_08090): phosphonate ABC transporter substrate-binding protein [K02044]
- phnD (GH266_15015): phosphate/phosphite/phosphonate ABC transporter substrate-binding protein [K02044]
- phnE (GH266_08080): phosphonate ABC transporter, permease protein PhnE [K02042]
- phnE (GH266_08085): phosphonate ABC transporter, permease protein PhnE [K02042]
- phnE (GH266_15025): phosphonate ABC transporter, permease protein PhnE [K02042]
- phnE (GH266_15030): phosphonate ABC transporter, permease protein PhnE [K02042]
- phnC (GH266_08095): phosphonate ABC transporter ATP-binding protein [K02041; EC 7.3.2.2]
- phnC (GH266_15020): phosphonate ABC transporter ATP-binding protein [K02041; EC 7.3.2.2]
- GH266_03925: ATP-binding cassette domain-containing protein [K10004; EC 7.4.2.1]
- GH266_02620: transporter substrate-binding domain-containing protein [K09969]
- GH266_03655: transporter substrate-binding domain-containing protein [K09969]
- GH266_02615: ABC transporter permease subunit [K09970]
- GH266_02610: ABC transporter permease subunit [K09971]
- GH266_02605: ATP-binding cassette domain-containing protein [K09972; EC 7.4.2.1]
- GH266_14460: transporter substrate-binding domain-containing protein [K23055]
- GH266_14465: ABC transporter permease subunit [K23056]
- GH266_14470: ABC transporter permease subunit [K23057]
- GH266_14455: ATP-binding cassette domain-containing protein [K23058; EC 7.4.2.1]
- GH266_22685: ABC transporter substrate-binding protein [K01999]
- GH266_15840: ABC transporter substrate-binding protein [K01999]
- GH266_17555: ABC transporter substrate-binding protein [K01999]
- GH266_17625: ABC transporter substrate-binding protein [K01999]
- GH266_04440: ABC transporter substrate-binding protein [K01999]
- GH266_05550: ABC transporter substrate-binding protein [K01999]
- GH266_07010: ABC transporter substrate-binding protein [K01999]
- GH266_08420: ABC transporter substrate-binding protein [K01999]
- GH266_11525: ABC transporter substrate-binding protein [K01999]
- GH266_04180: ABC transporter substrate-binding protein [K01999]
- GH266_10525: ABC transporter substrate-binding protein [K01999]
- GH266_14945: ABC transporter substrate-binding protein [K01999]
- GH266_19595: ABC transporter substrate-binding protein [K01999]
- GH266_19790: ABC transporter substrate-binding protein [K01999]
- GH266_19925: ABC transporter substrate-binding protein [K01999]
- GH266_20360: ABC transporter substrate-binding protein [K01999]
- GH266_20555: ABC transporter substrate-binding protein [K01999]
- GH266_21570: ABC transporter substrate-binding protein [K01999]
- GH266_08005: ABC transporter substrate-binding protein [K01999]
- GH266_22680: branched-chain amino acid ABC transporter permease [K01997]
- GH266_07970: branched-chain amino acid ABC transporter permease [K01997]
- GH266_15825: branched-chain amino acid ABC transporter permease [K01997]
- GH266_17545: branched-chain amino acid ABC transporter permease [K01997]
- GH266_17610: branched-chain amino acid ABC transporter permease [K01997]
- GH266_04445: branched-chain amino acid ABC transporter permease [K01997]
- GH266_05575: branched-chain amino acid ABC transporter permease LivH [K01997]
- GH266_07005: branched-chain amino acid ABC transporter permease [K01997]
- GH266_08425: branched-chain amino acid ABC transporter permease [K01997]
- GH266_04170: branched-chain amino acid ABC transporter permease [K01997]
- GH266_10535: branched-chain amino acid ABC transporter permease [K01997]
- GH266_14940: branched-chain amino acid ABC transporter permease [K01997]
- GH266_19600: branched-chain amino acid ABC transporter permease [K01997]
- GH266_19795: branched-chain amino acid ABC transporter permease [K01997]
- GH266_19940: branched-chain amino acid ABC transporter permease [K01997]
- GH266_20370: branched-chain amino acid ABC transporter permease [K01997]
- GH266_21565: branched-chain amino acid ABC transporter permease [K01997]
- GH266_08430: branched-chain amino acid ABC transporter permease [K01998]
- GH266_04450: branched-chain amino acid ABC transporter permease [K01998]
- livM (GH266_05570): high-affinity branched-chain amino acid ABC transporter permease LivM [K01998]
- GH266_07000: branched-chain amino acid ABC transporter permease [K01998]
- GH266_04175: branched-chain amino acid ABC transporter permease [K01998]
- GH266_10530: branched-chain amino acid ABC transporter permease [K01998]
- GH266_14935: branched-chain amino acid ABC transporter permease [K01998]
- GH266_07965: branched-chain amino acid ABC transporter permease [K01998]
- GH266_15820: branched-chain amino acid ABC transporter permease [K01998]
- GH266_17550: branched-chain amino acid ABC transporter permease [K01998]
- GH266_17605: branched-chain amino acid ABC transporter permease [K01998]
- GH266_19605: branched-chain amino acid ABC transporter permease [K01998]
- GH266_19800: branched-chain amino acid ABC transporter permease [K01998]
- GH266_19945: branched-chain amino acid ABC transporter permease [K01998]
- GH266_20365: branched-chain amino acid ABC transporter permease [K01998]
- GH266_21560: branched-chain amino acid ABC transporter permease [K01998]
- GH266_22675: branched-chain amino acid ABC transporter permease [K01998]
- GH266_22670: ATP-binding cassette domain-containing protein [K01995]
- GH266_07980: ATP-binding cassette domain-containing protein [K01995]
- GH266_15835: ATP-binding cassette domain-containing protein [K01995]
- GH266_17535: ATP-binding cassette domain-containing protein [K01995]
- GH266_17620: ATP-binding cassette domain-containing protein [K01995]
- GH266_04455: ATP-binding cassette domain-containing protein [K01995]
- GH266_05565: ATP-binding cassette domain-containing protein [K01995]
- GH266_06995: ATP-binding cassette domain-containing protein [K01995]
- GH266_08435: ATP-binding cassette domain-containing protein [K01995]
- GH266_04165: ATP-binding cassette domain-containing protein [K01995]
- GH266_10540: ATP-binding cassette domain-containing protein [K01995]
- GH266_14955: ATP-binding cassette domain-containing protein [K01995]
- GH266_19610: ATP-binding cassette domain-containing protein [K01995]
- GH266_19805: ATP-binding cassette domain-containing protein [K01995]
- GH266_20355: ATP-binding cassette domain-containing protein [K01995]
- GH266_21555: ATP-binding cassette domain-containing protein [K01995]
- GH266_19930: ATP-binding cassette domain-containing protein [K01995]
- GH266_17540: ATP-binding cassette domain-containing protein [K01996]
- GH266_04460: ATP-binding cassette domain-containing protein [K01996]
- GH266_05560: ATP-binding cassette domain-containing protein [K01996]
- GH266_06990: ATP-binding cassette domain-containing protein [K01996]
- GH266_08440: ATP-binding cassette domain-containing protein [K01996]
- GH266_04185: ATP-binding cassette domain-containing protein [K01996]
- GH266_10520: ATP-binding cassette domain-containing protein [K01996]
- GH266_14950: ATP-binding cassette domain-containing protein [K01996]
- GH266_07975: ATP-binding cassette domain-containing protein [K01996]
- GH266_15830: ATP-binding cassette domain-containing protein [K01996]
- GH266_17615: ATP-binding cassette domain-containing protein [K01996]
- GH266_19615: ATP-binding cassette domain-containing protein [K01996]
- GH266_19810: ATP-binding cassette domain-containing protein [K01996]
- GH266_19935: ATP-binding cassette domain-containing protein [K01996]
- GH266_20350: ATP-binding cassette domain-containing protein [K01996]
- GH266_21550: ATP-binding cassette domain-containing protein [K01996]
- GH266_22665: ATP-binding cassette domain-containing protein [K01996]
- urtA (GH266_09745): urea ABC transporter substrate-binding protein [K11959]
- urtB (GH266_09750): urea ABC transporter permease subunit UrtB [K11960]
- urtC (GH266_09755): urea ABC transporter permease subunit UrtC [K11961]
- urtD (GH266_09760): urea ABC transporter ATP-binding protein UrtD [K11962]
- urtE (GH266_09770): urea ABC transporter ATP-binding subunit UrtE [K11963]
- GH266_09890: ABC transporter substrate-binding protein [K12368]
- GH266_09895: ABC transporter permease subunit [K12369]
- GH266_09900: ABC transporter permease subunit [K12370]
- GH266_09905: ATP-binding cassette domain-containing protein [K12371]
- GH266_09910: dipeptide ABC transporter ATP-binding protein [K12372]
- nikA (GH266_13405): nickel ABC transporter, nickel/metallophore periplasmic binding protein [K15584]
- nikB (GH266_13410): nickel ABC transporter permease subunit NikB [K15585]
- nikC (GH266_13415): nickel ABC transporter permease subunit NikC [K15586]
- nikD (GH266_13420): nickel import ATP-binding protein NikD [K15587; EC 7.2.2.11]
- nikE (GH266_13425): nickel import ATP-binding protein NikE [K10824; EC 7.2.2.11]
- GH266_15305: ABC transporter substrate-binding protein [K13893]
- GH266_15310: ABC transporter substrate-binding protein [K13893]
- yejB (GH266_15315): microcin C ABC transporter permease YejB [K13894]
- GH266_15320: ABC transporter permease subunit [K13895]
- GH266_15325: dipeptide ABC transporter ATP-binding protein [K13896]
- znuA (GH266_23100): zinc ABC transporter substrate-binding protein ZnuA [K09815]
- GH266_23110: hypothetical protein [K09816]
- GH266_23105: ATP-binding cassette domain-containing protein [K09817; EC 7.2.2.20]
- GH266_07865: zinc ABC transporter solute-binding protein [K11707]
- GH266_07855: iron chelate uptake ABC transporter family permease subunit [K11708]
- GH266_07850: metal ABC transporter permease [K11709]
- GH266_07860: ATP-binding cassette domain-containing protein [K11710; EC 7.2.2.5]
- GH266_03555: biotin transporter BioY [K03523]
- GH266_10880: BioY family transporter [K03523]
- GH266_14170: biotin transporter BioY [K03523]
- GH266_10885: energy-coupling factor transporter transmembrane protein EcfT [K16783]
- GH266_10890: ATP-binding cassette domain-containing protein [K16784; EC 7.6.2.-]
- GH266_22345: hypothetical protein [K10107]
- GH266_22350: hypothetical protein [K10107]
- GH266_22360: ABC transporter permease [K09688]
- GH266_22355: ATP-binding cassette domain-containing protein [K09689; EC 7.6.2.12]
- GH266_01800: lipoprotein-releasing ABC transporter permease subunit [K09808]
- GH266_18130: FtsX-like permease family protein [K09808]
- GH266_01795: ATP-binding cassette domain-containing protein [K09810; EC 7.6.2.-]
- GH266_18135: ATP-binding cassette domain-containing protein [K09810; EC 7.6.2.-]
- ccmD (GH266_11350): heme exporter protein CcmD [K02196]
- GH266_11345: heme transporter HemC [K02195]
- ccmB (GH266_11340): heme exporter protein CcmB [K02194]
- ccmA (GH266_11335): heme ABC exporter ATP-binding protein CcmA [K02193; EC 7.6.2.5]
- lptF (GH266_02995): LPS export ABC transporter permease LptF [K07091]
- lptG (GH266_03000): LPS export ABC transporter permease LptG [K11720]
- GH266_09665: LptF/LptG family permease [K11720]
- lptB (GH266_15905): LPS export ABC transporter ATP-binding protein [K06861; EC 7.5.2.5]
- GH266_11690: ABC transporter permease [K09811]
- ftsE (GH266_11695): cell division ATP-binding protein FtsE [K09812]
- GH266_02275: ATP-binding cassette domain-containing protein [K11085; EC 7.5.2.6]
- GH266_02420: ATP-binding cassette domain-containing protein [K24821]
- GH266_07630: ATP-binding cassette domain-containing protein [K18893]
- GH266_07640: ATP-binding cassette domain-containing protein [K18893]
- GH266_17445: type I secretion system permease/ATPase [K12536]
- cydC (GH266_12605): thiol reductant ABC exporter subunit CydC [K16012]
- cydD (GH266_12600): thiol reductant ABC exporter subunit CydD [K16013]
- GH266_09425: cyclic peptide export ABC transporter [K06160]

[Compounds on the reference map, across all species]
Orthophosphate; L-Glutamate; D-Glucose; Heme; Manganese; Glycine; Zinc cation; L-Alanine; L-Lysine; L-Aspartate; Glutathione; Sulfate; L-Arginine; L-Glutamine; L-Serine; Copper; L-Ornithine; L-Phenylalanine; Urea; Nitrite; Sucrose; sn-Glycerol 3-phosphate; D-Fructose; Oligopeptide; Dipeptide; Choline; Glycerol; Biotin; D-Ribose; L-Leucine; Putrescine; L-Histidine; myo-Inositol; N-Acetyl-D-glucosamine; L-Proline; L-Amino acid; D-Mannose; Cobalt ion; D-Xylose; L-Valine; Cellobiose; L-Threonine; Maltose; Adenosine; Lactose; Nitrate; Taurine; Riboflavin; L-Arabinose; HCO3-; Nickel; Inosine; Uridine; Spermidine; Thiosulfate; Deoxyguanosine; D-Galacturonate; Lipopolysaccharide; Thiamine; Xylitol; Guanosine; Mannitol; L-Isoleucine; 5-Aminolevulinate; Pectate; Cytidine; Carnitine; L-Cystine; Raffinose; Erythritol; Deoxyuridine; Deoxyadenosine; Betaine; D-Sorbitol; D-Methionine; Phospholipid; Deoxycytidine; Choline sulfate; Cyclomaltodextrin; alpha,alpha-Trehalose; Orthophosphoric monoester; Hydroxyproline; Inositol 1-phosphate; 4-Trimethylammoniobutanoate; 4-Amino-5-hydroxymethyl-2-methylpyrimidine; Sodium cation; Cyanate; D-Allose; Phthalate; Xylobiose; Bacitracin; Chitobiose; Nopaline; D-Rhamnose; Xanthosine; Lipoprotein; Maltotriose; Maltodextrin; Oleandomycin; Isomaltotriose; Digalacturonate; 2-Aminoethylphosphonate; Galactose oligosaccharide; Methyl beta-D-galactoside; (E)-4-(Trimethylammonio)but-2-enoate; Octopine; Ciprofloxacin; Melibiose; Deoxyinosine; Vitamin B12; Fe(III)hydroxamate; Fe(III)dicitrate; Fe-enterobactin; Molybdate; Norfloxacin; Capsular polysaccharide; Lipo-oligosaccharide; Teichoic acid; Hemine; Sparfloxacin; Moxifloxacin; Polymyxin B; Colistin sulfate; Fe2+; Fe3+; Alkanesulfonate; Coelichelin; AI-2; Mannopine; Nickel(2+); N-Formyl-4-amino-5-aminomethyl-2-methylpyrimidine; alpha-1,5-L-Arabinobiose; alpha-1,5-L-Arabinotriose; alpha-1,5-L-Arabinotetraose; Aldotetraouronic acid; Tungstate; D-Galactofuranose; S-Methyl-L-cysteine; Maltotetraose

Name of this pathway: ABC transporters - Stappia indica
KEGG pathway siw02010
Class: Environmental Information Processing > Membrane transport

The ATP-binding cassette (ABC) transporters form one of the largest known protein families, and are widespread in bacteria, archaea, and eukaryotes. They couple ATP hydrolysis to active transport of a wide variety of substrates such as ions, sugars, lipids, sterols, peptides, proteins, and drugs. The structure of a prokaryotic ABC transporter usually consists of three components; typically two integral membrane proteins each having six transmembrane segments, two peripheral proteins that bind and hydrolyze ATP, and a periplasmic (or lipoprotein) substrate-binding protein. Many of the genes for the three components form operons as in fact observed in many bacterial and archaeal genomes. On the other hand, in a typical eukaryotic ABC transporter, the membrane spanning protein and the ATP-binding protein are fused, forming a multi-domain protein with the membrane-spanning domain (MSD) and the nucleotide-binding domain (NBD).
